One subsystem of AGORA2 Corynebacteriumruchotii ATCC 14266, a genome-scale metabolic model of Corynebacteriumruchotii ATCC 14266, version 2.01: 43 reactions and 15 genes.
Reactions are grouped by the subsystem they have in other AGORA2 strains.

reaction | equation | compartment | EC | gene rule | PMID
CDP-glycerol polyglycerophosphate glycerophosphotransferase | N-Acetyl-beta-D-mannosaminyl-1,4-N-acetyl-D- glucosaminyldiphosphoundecaprenol + 45 CDPglycerol ⇌ 45 CMP + 45 H+ + Prenol-45n teichoic acid | cytoplasm | - | - | -
D-alanine-polyphosphoribitol ligase | 45 D-alanine + 45 ATP + Prenol-45n teichoic acid → 45 AMP + 45 H2O + 45 Diphosphate + Prenol-45n teichoic acid-alanine substituted | cytoplasm | - | - | -
Teichoic acid D-alanine substituted export | Peptidoglycan polymer (n-1 subunits) + Prenol-45n teichoic acid-alanine substituted ⇌ glycerol teichoic acid (n=45), linked, D-ala substituted + Undecaprenyl phosphate | cytoplasm | - | - | -
UDP-N-acetylglucosamine:undecaprenylphosphate N-acetylglucosamine -1-phosphate transferase | UDP-N-acetyl-alpha-D-glucosamine(2-) + Undecaprenyl phosphate → UMP + Undecaprenyl diphospho N-acetyl-glucosamine | cytoplasm | 2.7.8.33 | HMPREF0299_RS11135 | -
Minor teichoic acid synthesis (n=30) | H2O + 30 UDP-N-acetyl-D-galactosamine(2-) + 30 UDPglucose ⇌ minor teichoic acid (acetylgalactosamine glucose phosphate, n=30) + 30 UDP + 30 UMP | cytoplasm | - | - | -
phospho-N-acetylmuramoyl-pentapeptide-transferase (gamma-glutamate) | UDP-N-acetylmuramoyl-L-alanyl-gamma-D-glutamyl-L-lysyl-D-alanyl-D-alanine + Undecaprenyl phosphate → Undecaprenyl-diphospho-N-acetylmuramoyl-L-alanyl-gamma-D-glutamyl-L-lysyl-D-alanyl-D-alanine + UMP | cytoplasm | 2.7.8.13 | HMPREF0299_RS07565 | -
UDP-N-acetylglucosamine-N-acetylmuramyl-(pentapeptide)pyrophosphoryl-undecaprenol N-acetylglucosamine transferase | Undecaprenyl-diphospho-N-acetylmuramoyl-L-alanyl-gamma-D-glutamyl-L-lysyl-D-alanyl-D-alanine + UDP-N-acetyl-alpha-D-glucosamine(2-) → H+ + Undecaprenyl-diphospho-N-acetylmuramoyl-(N-acetylglucosamine)-L-alanyl-gamma-D-glutamyl-L-lysyl-D-alanyl-D-alanine + UDP | cytoplasm | 2.4.1.227 | HMPREF0299_RS07550 | -
glutamine synthetase (uaaGgla) | ATP + Ammonium + Undecaprenyl-diphospho-N-acetylmuramoyl-(N-acetylglucosamine)-L-alanyl-gamma-D-glutamyl-L-lysyl-D-alanyl-D-alanine → ADP + H+ + phosphate + Undecaprenyl-diphospho-N-acetylmuramoyl-(N-acetylglucosamine)-L-alanyl-D-isoglutaminyl-L-lysyl-D-alanyl-D-alanine | cytoplasm | 6.3.1.2 | HMPREF0299_RS07900 or HMPREF0299_RS07820 | -
phospho-N-acetylmuramoyl-pentapeptide-transferase (meso-2,6-diaminopimelate) | Undecaprenyl phosphate + UDP-N-acetylmuramoyl-L-alanyl-D-glutamyl-meso-2,6-diaminopimeloyl-D-alanyl-D-alanine → Undecaprenyl-diphospho-N-acetylmuramoyl-L-alanyl-D-glutamyl-meso-2,6-diaminopimeloyl-D-alanyl-D-alanine + UMP | cytoplasm | 2.7.8.13 | HMPREF0299_RS07565 | -
UDP-N-acetylglucosamine-N-acetylmuramyl-(pentapeptide)pyrophosphoryl-undecaprenol N-acetylglucosamine transferase | UDP-N-acetyl-alpha-D-glucosamine(2-) + Undecaprenyl-diphospho-N-acetylmuramoyl-L-alanyl-D-glutamyl-meso-2,6-diaminopimeloyl-D-alanyl-D-alanine → H+ + Undecaprenyl-diphospho-N-acetylmuramoyl-(N-acetylglucosamine)-L-ala-D-glu-meso-2,6-diaminopimeloyl-D-ala-D-ala + UDP | cytoplasm | 2.4.1.227 | HMPREF0299_RS07550 | -
glutamine synthetase (uaagmda) | ATP + Ammonium + Undecaprenyl-diphospho-N-acetylmuramoyl-(N-acetylglucosamine)-L-ala-D-glu-meso-2,6-diaminopimeloyl-D-ala-D-ala → ADP + H+ + phosphate + Undecaprenyl-diphospho-N-acetylmuramoyl-(N-acetylglucosamine)-L-alanyl-D-glutaminyl-meso-2,6-diaminopimeloyl-D-alanyl-D-alanine | cytoplasm | 6.3.1.2 | HMPREF0299_RS07820 or HMPREF0299_RS07900 | -
Peptidoglycan subunit synthesis | Peptidoglycan polymer (n-1 subunits) + H+ + Undecaprenyl-diphospho-N-acetylmuramoyl-(N-acetylglucosamine)-L-ala-D-glu-meso-2,6-diaminopimeloyl-D-ala-D-ala → Peptidoglycan polymer (n subunits) + CO2 + Undecaprenyl diphosphate | cytoplasm | - | HMPREF0299_RS09560 or HMPREF0299_RS03030 | -
undecaprenyl-diphosphatase | H2O + Undecaprenyl diphosphate → H+ + phosphate + Undecaprenyl phosphate | cytoplasm | 3.6.1.27 | HMPREF0299_RS05590 | -
Teichoic acid glucose substituted export | Peptidoglycan polymer (n-1 subunits) + Prenol-45n teichoic acid-glucose substituted ⇌ glycerol teichoic acid (n=45), linked, glucose substituted + Undecaprenyl phosphate | cytoplasm | - | - | -
Teichoic acid unsubstituted export | Peptidoglycan polymer (n-1 subunits) + Prenol-45n teichoic acid ⇌ glycerol teichoic acid (n=45), linked, unsubstituted + Undecaprenyl phosphate | cytoplasm | - | - | -
Polyglycerol-phosphate alpha-glucosyltransferase | Prenol-45n teichoic acid + 45 UDPglucose ⇌ 45 H+ + Prenol-45n teichoic acid-glucose substituted + 45 UDP | cytoplasm | - | HMPREF0299_RS07675 | -
glucosamine-1-phosphate N-acetyltransferase | Acetyl-CoA + D-Glucosamine 1-phosphate → N-Acetyl-D-glucosamine 1-phosphate + CoA + H+ | cytoplasm | 2.3.1.157 | HMPREF0299_RS12015 and HMPREF0299_RS12015 | -
glutamine synthetase (uaaAgld) | ATP + Ammonium + Undecaprenyl-diphospho-N-acetylmuramoyl-(N-acetylglucosamine)-L-alanyl-D-glutamyl-L-lysyl-D-alanyl-D-alanine → ADP + H+ + phosphate + Undecaprenyl-diphospho-N-acetylmuramoyl-(N-acetylglucosamine)-L-alanyl-D-glutaminyl-L-lysyl-D-alanyl-D-alanine | cytoplasm | 6.3.1.2 | HMPREF0299_RS07820 or HMPREF0299_RS07900 | -
phosphoglucosamine mutase | D-Glucosamine 1-phosphate ⇌ D-Glucosamine 6-phosphate | cytoplasm | 5.4.2.10 | HMPREF0299_RS01900 | -
Myristoyl-lipoteichoic acid synthesis n=24 linked glucose substituted | Myristoyllipoteichoic acid (n=24), linked, unsubstituted + 24 UDPglucose ⇌ 24 H+ + Myristoyllipoteichoic acid (n=24), linked, glucose substituted + 24 UDP | cytoplasm | - | HMPREF0299_RS07675 | -
Palmitoyl-lipoteichoic acid synthesis n=24 linked glucose substituted | Palmitoyllipoteichoic acid (n=24), linked, unsubstituted + 24 UDPglucose ⇌ 24 H+ + Palmitoyllipoteichoic acid (n=24), linked, glucose substituted + 24 UDP | cytoplasm | - | HMPREF0299_RS07675 | -
Stearoyl-lipoteichoic acsd synthesis n=24 linked glucose substituted | Stearoyllipoteichoic acid (n=24), linked, unsubstituted + 24 UDPglucose ⇌ 24 H+ + Stearoyllipoteichoic acid (n=24), linked, glucose substituted + 24 UDP | cytoplasm | - | HMPREF0299_RS07675 | -
Anteisopentadecanoyl-lipoteichoic acid synthesis n=24 linked glucose substituted | Anteisopentadecanoyllipoteichoic acid (n=24), linked, unsubstituted + 24 UDPglucose ⇌ Anteisopentadecanoyllipoteichoic acid (n=24), linked, glucose substituted + 24 H+ + 24 UDP | cytoplasm | - | HMPREF0299_RS07675 | -
Anteisoheptadecanoyl-lipoteichoic acid synthesis n=24 linked glucose substituted | Anteisoheptadecanoyllipoteichoic acid (n=24), linked, unsubstituted + 24 UDPglucose ⇌ Anteisoheptadecanoyllipoteichoic acid (n=24), linked, glucose substituted + 24 H+ + 24 UDP | cytoplasm | - | HMPREF0299_RS07675 | -
Isotetradecanoyl-lipoteichoic acid synthesis n=24 linked glucose substituted | Isotetradecanoyllipoteichoic acid (n=24), linked, unsubstituted + 24 UDPglucose ⇌ 24 H+ + Isotetradecanoyllipoteichoic acid (n=24), linked, glucose substituted + 24 UDP | cytoplasm | - | HMPREF0299_RS07675 | -
Isopentadecanoyl-lipoteichoic acid synthesis n=24 linked glucose substituted | Isopentadecanoyllipoteichoic acid (n=24), linked, unsubstituted + 24 UDPglucose ⇌ 24 H+ + Isopentadecanoyllipoteichoic acid (n=24), linked, glucose substituted + 24 UDP | cytoplasm | - | HMPREF0299_RS07675 | -
Isohexadecanoyl-lipoteichoic acid synthesis n=24 linked glucose substituted | Isohexadecanoyllipoteichoic acid (n=24), linked, unsubstituted + 24 UDPglucose ⇌ 24 H+ + Isohexadecanoyllipoteichoic acid (n=24), linked, glucose substituted + 24 UDP | cytoplasm | - | HMPREF0299_RS07675 | -
Isoheptadecanoyl-lipoteichoic acid synthesis n=24 linked glucose substituted | Isoheptadecanoyllipoteichoic acid (n=24), linked, unsubstituted + 24 UDPglucose ⇌ 24 H+ + Isoheptadecanoyllipoteichoic acid (n=24), linked, glucose substituted + 24 UDP | cytoplasm | - | HMPREF0299_RS07675 | -
myristoyl-lipoteichoic acid synthesis (n=24), linked, N-acetylglucosamine substituted | Myristoyllipoteichoic acid (n=24), linked, unsubstituted + 24 UDP-N-acetyl-alpha-D-glucosamine(2-) ⇌ 24 H+ + Myristoyllipoteichoic acid (n=24), linked, N-acetyl-D-glucosamine + 24 UDP | cytoplasm | 2.7.8.- | HMPREF0299_RS11135 | -
palmitoyl-lipoteichoic acid synthesis (n=24), linked, N-acetylglucosamine substituted | Palmitoyllipoteichoic acid (n=24), linked, unsubstituted + 24 UDP-N-acetyl-alpha-D-glucosamine(2-) ⇌ 24 H+ + Palmitoyllipoteichoic acid (n=24), linked, N-acetyl-D-glucosamine + 24 UDP | cytoplasm | 2.7.8.- | HMPREF0299_RS11135 | -
stearoyl-lipoteichoic acid synthesis (n=24), linked, N-acetylglucosamine substituted | Stearoyllipoteichoic acid (n=24), linked, unsubstituted + 24 UDP-N-acetyl-alpha-D-glucosamine(2-) ⇌ 24 H+ + Stearoyllipoteichoic acid (n=24), linked, N-acetyl-D-glucosamine + 24 UDP | cytoplasm | 2.7.8.- | HMPREF0299_RS11135 | -
anteisopentadecanoyl-lipoteichoic acid synthesis (n=24), linked, N-acetylglucosamine substituted | Anteisopentadecanoyllipoteichoic acid (n=24), linked, unsubstituted + 24 UDP-N-acetyl-alpha-D-glucosamine(2-) ⇌ Anteisopentadecanoyllipoteichoic acid (n=24), linked, N-acetyl-D-glucosamine + 24 H+ + 24 UDP | cytoplasm | 2.7.8.- | HMPREF0299_RS11135 | -
anteisoheptadecanoyl-lipoteichoic acid synthesis (n=24), linked, N-acetylglucosamine substituted | Anteisoheptadecanoyllipoteichoic acid (n=24), linked, unsubstituted + 24 UDP-N-acetyl-alpha-D-glucosamine(2-) ⇌ Anteisoheptadecanoyllipoteichoic acid (n=24), linked, N-acetyl-D-glucosamine + 24 H+ + 24 UDP | cytoplasm | 2.7.8.- | HMPREF0299_RS11135 | -
isotetradecanoyl-lipoteichoic acid synthesis (n=24), linked, N-acetylglucosamine substituted | Isotetradecanoyllipoteichoic acid (n=24), linked, unsubstituted + 24 UDP-N-acetyl-alpha-D-glucosamine(2-) ⇌ 24 H+ + Isotetradecanoyllipoteichoic acid (n=24), linked, N-acetyl-D-glucosamine + 24 UDP | cytoplasm | 2.7.8.- | HMPREF0299_RS11135 | -
isopentadecanoyl-lipoteichoic acid synthesis (n=24), linked, N-acetylglucosamine substituted | Isopentadecanoyllipoteichoic acid (n=24), linked, unsubstituted + 24 UDP-N-acetyl-alpha-D-glucosamine(2-) ⇌ 24 H+ + Isopentadecanoyllipoteichoic acid (n=24), linked, N-acetyl-D-glucosamine + 24 UDP | cytoplasm | 2.7.8.- | HMPREF0299_RS11135 | -
isohexadecanoyl-lipoteichoic acid synthesis (n=24), linked, N-acetylglucosamine substituted | Isohexadecanoyllipoteichoic acid (n=24), linked, unsubstituted + 24 UDP-N-acetyl-alpha-D-glucosamine(2-) ⇌ 24 H+ + Isohexadecanoyllipoteichoic acid (n=24), linked, N-acetyl-D-glucosamine + 24 UDP | cytoplasm | 2.7.8.- | HMPREF0299_RS11135 | -
isoheptadecanoyl-lipoteichoic acid synthesis (n=24), linked, N-acetylglucosamine substituted | Isoheptadecanoyllipoteichoic acid (n=24), linked, unsubstituted + 24 UDP-N-acetyl-alpha-D-glucosamine(2-) ⇌ 24 H+ + Isoheptadecanoyllipoteichoic acid (n=24), linked, N-acetyl-D-glucosamine + 24 UDP | cytoplasm | 2.7.8.- | HMPREF0299_RS11135 | -
UDP-N-acetylenolpyruvoylglucosamine reductase | H+ + NADPH + UDP-N-acetyl-3-O-(1-carboxyvinyl)-D-glucosamine → NADP+ + UDP-N-acetylmuramate | cytoplasm | 1.1.1.158 | HMPREF0299_RS00825 | -
UDP-N-acetylmuramoyl-L-alanine synthetase | L-alanine + ATP + UDP-N-acetylmuramate → ADP + H+ + phosphate + UDP-N-acetylmuramoyl-L-alanine | cytoplasm | 6.3.2.8 | HMPREF0299_RS07545 | -
UDP-N-acetylmuramoyl-L-alanyl-D-glutamate synthetase | ATP + D-Glutamate + UDP-N-acetylmuramoyl-L-alanine → ADP + H+ + phosphate + UDP-N-acetylmuramoyl-L-alanyl-D-glutamate | cytoplasm | 6.3.2.9 | HMPREF0299_RS07560 | -
UDP-N-acetylmuramoyl-L-alanyl-D-glutamyl-meso-2,6-diaminopimelate synthetase | meso-2,6-Diaminoheptanedioate + ATP + UDP-N-acetylmuramoyl-L-alanyl-D-glutamate → ADP + H+ + phosphate + UDP-N-acetylmuramoyl-L-alanyl-D-gamma-glutamyl-meso-2,6-diaminopimelate | cytoplasm | 6.3.2.13 | HMPREF0299_RS07575 | -
UDP-N-acetylmuramoyl-L-alanyl-D-glutamyl-meso-2,6-diaminopimeloyl-D-alanyl-D-alanine synthetase | D-Alanyl-D-alanine + ATP + UDP-N-acetylmuramoyl-L-alanyl-D-gamma-glutamyl-meso-2,6-diaminopimelate → ADP + H+ + phosphate + UDP-N-acetylmuramoyl-L-alanyl-D-glutamyl-meso-2,6-diaminopimeloyl-D-alanyl-D-alanine | cytoplasm | 6.3.2.15 | - | -
Undecaprenyl diphosphate synthase | Farnesyl diphosphate + 8 Isopentenyl diphosphate → 8 Diphosphate + Undecaprenyl diphosphate | cytoplasm | 2.5.1.31 | - | -

Subsystem: Cell wall biosynthesis